Organism: Metabacillus idriensis. Proteins placed by automatic annotation (unreviewed entries).

Sub-pathway: UDP from UMP (UMPK route)
Step 1 of 1: UMP kinase (EC 2.7.4.22). Genes: pyrH (GJU41_06910, A0A6I2M6D9)
  UMP + ATP = UDP + ADP [RHEA:24400]

Sub-pathway: CTP from UDP
Step 2 of 2: CTP synthase (glutamine hydrolyzing) (EC 6.3.4.2). Genes: pyrG (GJU41_09270, A0A6I2M7K9)
  UTP + L-glutamine + ATP + H2O = CTP + L-glutamate + ADP + phosphate + 2 H(+) [RHEA:26426]
  L-glutamine + H2O = L-glutamate + NH4(+) [RHEA:15889]
  UTP + NH4(+) + ATP = CTP + ADP + phosphate + 2 H(+) [RHEA:16597]

Pathway: CTP biosynthesis via de novo pathway (pyrimidine metabolism) in Metabacillus idriensis.
